Purine nucleoside salvage in Terrabacter aerolatus

Class: Purine metabolism. Proteins placed by automatic annotation (unreviewed entries).

Member: purine-nucleoside phosphorylase (EC 2.4.2.1). Genes: TAE01_39270 (A0A512D6X4)
  a purine D-ribonucleoside + phosphate = a purine nucleobase + alpha-D-ribose 1-phosphate [RHEA:19805]
Member: purine-nucleoside phosphorylase (EC 2.4.2.1). Genes: TAE01_40060 (A0A512D6U3)
  a purine 2'-deoxy-D-ribonucleoside + phosphate = a purine nucleobase + 2-deoxy-alpha-D-ribose 1-phosphate [RHEA:36431]
